Organism: Aidingimonas halophila. Proteins placed by automatic annotation (unreviewed entries).

Member: molybdopterin synthase (EC 2.8.1.12). Genes: SAMN05443545_105110 (A0A1H3B470)
  2 [molybdopterin-synthase sulfur-carrier protein]-C-terminal-Gly-aminoethanethioate + cyclic pyranopterin phosphate + H2O = molybdopterin + 2 [molybdopterin-synthase sulfur-carrier protein]-C-terminal Gly-Gly + 2 H(+) [RHEA:26333]
Member: molybdopterin molybdotransferase (EC 2.10.1.1). Genes: SAMN05443545_105108 (A0A1H3B330), SAMN05443545_105229 (A0A1H3BIC7)
  adenylyl-molybdopterin + molybdate = Mo-molybdopterin + AMP + H(+) [RHEA:35047]
Member: GTP 3',8-cyclase (EC 4.1.99.22). Genes: moaA (SAMN05443545_105111, A0A1H3B3C8)
  GTP + AH2 + S-adenosyl-L-methionine = (8S)-3',8-cyclo-7,8-dihydroguanosine 5'-triphosphate + 5'-deoxyadenosine + L-methionine + A + H(+) [RHEA:49576]
Member: cyclic pyranopterin monophosphate synthase (EC 4.6.1.17). Genes: moaC (SAMN05443545_105109, A0A1H3B366)
  (8S)-3',8-cyclo-7,8-dihydroguanosine 5'-triphosphate = cyclic pyranopterin phosphate + diphosphate [RHEA:49580]
Other members. Genes: SAMN05443545_105230 (A0A1H3BHX8)

Pathway: molybdopterin biosynthesis (cofactor biosynthesis) in Aidingimonas halophila.
